(R)-pantothenate biosynthesis in Pollutimonas thiosulfatoxidans

Class: Cofactor biosynthesis. Proteins placed by automatic annotation (unreviewed entries).

Sub-pathway: (R)-pantoate from 3-methyl-2-oxobutanoate
Step 1 of 2: 3-methyl-2-oxobutanoate hydroxymethyltransferase (EC 2.1.2.11). Genes: panB (CKA81_15515, A0A410GFN8)
  (6R)-5,10-methylene-5,6,7,8-tetrahydrofolate + 3-methyl-2-oxobutanoate + H2O = 2-dehydropantoate + (6S)-5,6,7,8-tetrahydrofolate [RHEA:11824]
Step 2 of 2: 2-dehydropantoate 2-reductase (EC 1.1.1.169). Genes: CKA81_01665 (A0A410G8R8)
  (R)-pantoate + NADP(+) = 2-dehydropantoate + NADPH + H(+) [RHEA:16233]

Sub-pathway: (R)-pantothenate from (R)-pantoate and beta-alanine
Step 1 of 1: pantoate--beta-alanine ligase (AMP-forming) (EC 6.3.2.1). Genes: panC (CKA81_16130, A0A410GFZ5)
  (R)-pantoate + beta-alanine + ATP = (R)-pantothenate + AMP + diphosphate + H(+) [RHEA:10912]
